Organism: Hirundo rustica rustica. Proteins placed by automatic annotation (unreviewed entries).

Member: molybdopterin molybdotransferase (EC 2.10.1.1); molybdopterin adenylyltransferase (EC 2.7.7.75). Genes: DUI87_23058 (A0A3M0JH36)
  adenylyl-molybdopterin + molybdate = Mo-molybdopterin + AMP + H(+) [RHEA:35047]
  molybdopterin + ATP + H(+) = adenylyl-molybdopterin + diphosphate [RHEA:31331]
Member: molybdopterin-synthase adenylyltransferase (EC 2.7.7.80); molybdopterin synthase sulfurtransferase (EC 2.8.1.11). Genes: MOCS3 (DUI87_28024, A0A3M0J6D7)
  [molybdopterin-synthase sulfur-carrier protein]-C-terminal Gly-Gly + ATP + H(+) = [molybdopterin-synthase sulfur-carrier protein]-C-terminal Gly-Gly-AMP + diphosphate [RHEA:43616]
  [molybdopterin-synthase sulfur-carrier protein]-C-terminal Gly-Gly-AMP + S-sulfanyl-L-cysteinyl-[cysteine desulfurase] + AH2 = [molybdopterin-synthase sulfur-carrier protein]-C-terminal-Gly-aminoethanethioate + L-cysteinyl-[cysteine desulfurase] + A + AMP + 2 H(+) [RHEA:48612]
Member: cyclic pyranopterin monophosphate synthase (EC 4.6.1.17); GTP 3',8-cyclase (EC 4.1.99.22). Genes: DUI87_10046 (A0A3M0KHB7)
  (8S)-3',8-cyclo-7,8-dihydroguanosine 5'-triphosphate = cyclic pyranopterin phosphate + diphosphate [RHEA:49580]
  GTP + AH2 + S-adenosyl-L-methionine = (8S)-3',8-cyclo-7,8-dihydroguanosine 5'-triphosphate + 5'-deoxyadenosine + L-methionine + A + H(+) [RHEA:49576]
Other members. Genes: MOCS2 (DUI87_28118, A0A3M0J2W3)

Pathway: molybdopterin biosynthesis (cofactor biosynthesis) in Hirundo rustica rustica.
